Organism: Homo sapiens

Components:
1. SMG8 (Nonsense-mediated mRNA decay factor SMG8, UniProt Q8ND04)
2. CIB3 (Calcium and integrin-binding family member 3, UniProt Q96Q77)

hu.MAP: huMAP3_01536.1
Evidence: machine learning method evidence used in automatic assertion (ECO:0008004)

Complex: Predicted complex CIB3-SMG8
Complex Portal accession: CPX-13388